Organism: Spirodela polyrhiza
Source: MapMan bin assignment (MapMan store resource 545)

Voltage-gated calcium cation channel (1):
spipo14g0028300

Voltage-gated potassium cation channel (4):
spipo20g0014300, spipo21g0006200, spipo4g0101200, spipo8g0031700

Voltage-gated potassium cation channel (4):
spipo25g0000400, spipo2g0080200, spipo8g0068300, spipo8g0068400

Cyclic nucleotide-gated cation channel (10):
spipo16g0054500, spipo4g0002700, spipo28g0016600, spipo10g0011700, spipo13g0042200, spipo4g0002900, spipo4g0015700, spipo0g0186300, spipo8g0046100, spipo2g0093400

Cation channel (3):
spipo2g0056400 spipo2g0056600 spipo2g0056500

MapMan bin: Solute transport > channels > VIC superfamily
Identifier: 24.3.2
Parent bin: Solute transport > channels
Child terms with annotated genes: Solute transport > channels > VIC superfamily > voltage-gated calcium cation channel (TPC) (1); Solute transport > channels > VIC superfamily > voltage-gated potassium cation channel (AKT/SKOR/GORK) (4); Solute transport > channels > VIC superfamily > voltage-gated potassium cation channel (TPK/KCO) (4); Solute transport > channels > VIC superfamily > cyclic nucleotide-gated cation channel (CNGC) (10); Solute transport > channels > VIC superfamily > cation channel (DMI1) (3)
